L-isoleucine biosynthesis in Novosphingobium fluoreni

Class: Amino-acid biosynthesis. Proteins placed by automatic annotation (unreviewed entries).

Sub-pathway: L-isoleucine from 2-oxobutanoate
Step 1 of 4: acetolactate synthase (EC 2.2.1.6). Genes: GGR39_001216 (A0A7W6BX49), GGR39_001217 (A0A7W6BZ96)
  2 pyruvate + H(+) = (2S)-2-acetolactate + CO2 [RHEA:25249]
Step 2 of 4: ketol-acid reductoisomerase (NADP(+)) (EC 1.1.1.86); ketol-acid reductoisomerase [NAD(P)(+)] (EC 1.1.1.383). Genes: ilvC (GGR39_001215, A0A7W6BZX7)
  (2R)-2,3-dihydroxy-3-methylbutanoate + NADP(+) = (2S)-2-acetolactate + NADPH + H(+) [RHEA:22068]
  (2R,3R)-2,3-dihydroxy-3-methylpentanoate + NADP(+) = (S)-2-ethyl-2-hydroxy-3-oxobutanoate + NADPH + H(+) [RHEA:13493]
Step 3 of 4: dihydroxy-acid dehydratase (EC 4.2.1.9). Genes: ilvD (GGR39_002678, A0A7W6FZD9)
  (2R)-2,3-dihydroxy-3-methylbutanoate = 3-methyl-2-oxobutanoate + H2O [RHEA:24809]
  (2R,3R)-2,3-dihydroxy-3-methylpentanoate = (S)-3-methyl-2-oxopentanoate + H2O [RHEA:27694]
Step 4 of 4: branched-chain-amino-acid transaminase (EC 2.6.1.42). Genes: GGR39_001507 (A0A7W6FZ61)
  L-isoleucine + 2-oxoglutarate = (S)-3-methyl-2-oxopentanoate + L-glutamate [RHEA:24801]
  L-leucine + 2-oxoglutarate = 4-methyl-2-oxopentanoate + L-glutamate [RHEA:18321]
  L-valine + 2-oxoglutarate = 3-methyl-2-oxobutanoate + L-glutamate [RHEA:24813]
